L-isoleucine biosynthesis in Prosthecomicrobium pneumaticum

Class: Amino-acid biosynthesis. Proteins placed by automatic annotation (unreviewed entries).

Sub-pathway: 2-oxobutanoate from pyruvate
Step 1 of 3: (R)-citramalate synthase (EC 2.3.3.21). Genes: GGQ63_002630 (A0A7W9L2H3)
  pyruvate + acetyl-CoA + H2O = (3R)-citramalate + CoA + H(+) [RHEA:19045]

Sub-pathway: L-isoleucine from 2-oxobutanoate
Step 1 of 4: acetolactate synthase (EC 2.2.1.6). Genes: GGQ63_004101 (A0A7W9L3X2), GGQ63_004100 (A0A7W9L3X8)
  2 pyruvate + H(+) = (2S)-2-acetolactate + CO2 [RHEA:25249]
Step 2 of 4: ketol-acid reductoisomerase (NADP(+)) (EC 1.1.1.86); ketol-acid reductoisomerase [NAD(P)(+)] (EC 1.1.1.383). Genes: ilvC (GGQ63_004104, A0A7W9FQP9)
  (2R)-2,3-dihydroxy-3-methylbutanoate + NADP(+) = (2S)-2-acetolactate + NADPH + H(+) [RHEA:22068]
  (2R,3R)-2,3-dihydroxy-3-methylpentanoate + NADP(+) = (S)-2-ethyl-2-hydroxy-3-oxobutanoate + NADPH + H(+) [RHEA:13493]
Step 3 of 4: dihydroxy-acid dehydratase (EC 4.2.1.9). Genes: ilvD (GGQ63_001482, A0A7W9FL55)
  (2R)-2,3-dihydroxy-3-methylbutanoate = 3-methyl-2-oxobutanoate + H2O [RHEA:24809]
  (2R,3R)-2,3-dihydroxy-3-methylpentanoate = (S)-3-methyl-2-oxopentanoate + H2O [RHEA:27694]
Step 4 of 4: branched-chain-amino-acid transaminase (EC 2.6.1.42). Genes: ilvE (GGQ63_001075, A0A7W9FL03)
  L-isoleucine + 2-oxoglutarate = (S)-3-methyl-2-oxopentanoate + L-glutamate [RHEA:24801]
  L-leucine + 2-oxoglutarate = 4-methyl-2-oxopentanoate + L-glutamate [RHEA:18321]
  L-valine + 2-oxoglutarate = 3-methyl-2-oxobutanoate + L-glutamate [RHEA:24813]
